Organism: Dolosigranulum pigrum KPL3911, genome GCF_017655965.1 (Bacilli); 9 of 11 orthologous groups of one pathway present.

- Cdd, Cytidine deaminase (COG0295; EC 3.5.4.5): FE337_RS04575 (WP_208966147.1, 135 aa)
  (1) cytidine + H2O + H(+) = uridine + NH4(+). (2) 2'-deoxycytidine + H2O + H(+) = 2'-deoxyuridine + NH4(+)
- SsnA, Cytosine deaminase (COG0402; EC 3.5.4.1): FE337_RS08880 (WP_111951318.1, 408 aa), FE337_RS08885 (WP_111951320.1, 419 aa)
  cytosine + H2O + H(+) = uracil + NH4(+)
- Upp, Uracil phosphoribosyltransferase (COG0035; EC 2.4.2.9): FE337_RS07330 (WP_112778939.1, 209 aa)
  UMP + diphosphate = 5-phospho-alpha-D-ribose 1-diphosphate + uracil
- Udk, Uridine kinase (COG0572; EC 2.7.1.48): FE337_RS07060 (WP_004636759.1, 208 aa)
  (1) uridine + ATP = UMP + ADP + H(+). (2) cytidine + ATP = CMP + ADP + H(+)
- DeoA, Thymidine phosphorylase (COG0213; EC 2.4.2.4): FE337_RS07240 (WP_208966889.1, 437 aa)
  thymidine + phosphate = 2-deoxy-alpha-D-ribose 1-phosphate + thymine
- NrdB, Ribonucleotide reductase beta subunit (COG0208; EC 1.17.4.1): FE337_RS08785 (WP_112768307.1, 321 aa)
  a 2'-deoxyribonucleoside 5'-diphosphate + [thioredoxin]-disulfide + H2O = a ribonucleoside 5'-diphosphate + [thioredoxin]-dithiol
- NrdA, Ribonucleotide reductase alpha subunit (COG0209; EC 1.17.4.1): FE337_RS08790 (WP_208966455.1, 722 aa)
  a 2'-deoxyribonucleoside 5'-diphosphate + [thioredoxin]-disulfide + H2O = a ribonucleoside 5'-diphosphate + [thioredoxin]-dithiol
- Tdk, Thymidine kinase (COG1435; EC 2.7.1.21): FE337_RS07350 (WP_208957272.1, 198 aa)
  thymidine + ATP = dTMP + ADP + H(+)
- URH1, Pyrimidine-specific ribonucleoside hydrolase (COG1957; EC 3.2.2.8): FE337_RS02020 (WP_208966583.1, 308 aa)
  a pyrimidine ribonucleoside + H2O = a pyrimidine nucleobase + D-ribose
Not found in this genome: PyrR (COG2065), Udp (COG2820)

Pathway or system: Pyrimidine salvage.
